A pathway in Rattus norvegicus.

Interactions (the order is not curated; it follows the arrows of the diagram):
1. 7-Dehydrocholesterol => Vitamin D3 (catalysed by Sunlight)
2. Vitamin D3 is linked to Vitamin D3
3. Vitamin D3 => 25(OH)D3 (catalysed by Cyp27a1)
4. 25(OH)D3 => 1,25-(OH)2D3 (catalysed by Cyp27b1)
5. 1,25-(OH)2D3 binds Vdr:1,25-(OH)2D3 complex
6. Vdr:1,25-(OH)2D3 complex -> Vdr:1,25-(OH)2D3:Rxra complex
7. Vdr:1,25-(OH)2D3:Rxra complex binds VDRE [nucleus]
8. VDRE [nucleus] -| (Inflammatory cytokines, Tph1, Cacna1c)
9. VDRE [nucleus] stimulates (Kdm1b, Kdm3a, Kdm6b, Kdm1a)
10. VDRE [nucleus] stimulates (Tph2, PVALB, Slc8a1, Calb1, Nfe2l2, PMCA)
11. VDRE [nucleus] drives transcription or translation of VDR target genes [nucleus]
12. Ketamine -| Grin2b:Grin2d:Grin2c:Grin1:Grin2a complex
13. Grin2b:Grin2d:Grin2c:Grin1:Grin2a complex -> Ca²⁺
14. Ca²⁺ -> mitochondria
15. Ca²⁺ binds Calb1:Ca²⁺ complex
16. Ca²⁺ -> Calcium pump
17. Ca²⁺ is linked to Depression
18. Calcium pump -> Ca²⁺ [ER]
19. Ca²⁺ [ER] -> (Itpr3, Itpr1, Itpr2)
20. (Itpr3, Itpr1, Itpr2) -> Ca²⁺
21. Glutamate stimulates Grin2b:Grin2d:Grin2c:Grin1:Grin2a complex
22. Glutamate stimulates Grm5
23. Grm5 is linked to PLC
24. Ca²⁺ -> Grin2b:Grin2d:Grin2c:Grin1:Grin2a complex
25. Ca²⁺ -> Cacna1c
26. Cacna1c -> Ca²⁺
27. Acetylcholine stimulates Chrm1
28. Chrm1 is linked to PLC
29. Na⁺ -> Slc8a1
30. Slc8a1 -> Ca²⁺
31. Slc8a1 -> Na⁺
32. (Eef1a2 (Kcnq2), Kcnq3) is linked to PIP2
33. PIP2 => Inositol 1,4,5-trisphosphate + Diacylglycerol (catalysed by PLC)
34. Inositol 1,4,5-trisphosphate stimulates (Itpr3, Itpr1, Itpr2)
35. Ca²⁺ -> (Atp2b4, Atp2b3, Atp2b2, Atp2b1)
36. Ca²⁺ -> Slc8a1
37. (Atp2b4, Atp2b3, Atp2b2, Atp2b1) -> Ca²⁺
38. Open -> K⁺
39. Rxra binds Vdr:1,25-(OH)2D3 complex (PMID 31867158)
40. Li⁺ -| Inositol 1,4,5-trisphosphate
41. Vdr stimulates mitochondria
42. Bcl2 -| (Itpr3, Itpr1, Itpr2)
43. Superoxide [mitochondria] => H2O2
44. H2O2 stimulates (Itpr3, Itpr1, Itpr2)
45. Nfe2l2 [nucleus] -> Nfe2l2 [nucleus]
46. Nfe2l2 [nucleus] binds ARE [nucleus]
47. ARE [nucleus] drives transcription or translation of Antioxidant genes [nucleus]
48. ARE (Nfe2l2) stimulates (Ggt1, G6PD, Gsr, GPX, Gclc)
49. (Ggt1, G6PD, Gsr, GPX, Gclc) -| H2O2

Genes and proteins (36): Ggt1, Rxra, Atp2b4, Atp2b3, Itpr3, G6pd, Kdm1b, Gsr, Chrm1, Kdm3a, Gclc, Tph2, Grin2b, Kdm6b, Grin2d, Itpr1, Calb1, Atp2b2, Pvalb, Grin2c, Tph1, Grin1, Kdm1a, Itpr2, Atp2b1, Cyp27a1, Grm5, Grin2a, Kcnq2, Vdr, Kcnq3, Slc8a1, Bcl2, Cyp27b1, Nfe2l2, Cacna1c

Metabolites: Inositol 1,4,5-trisphosphate, Ketamine, Diacylglycerol, Glutamate, Acetylcholine, PIP2, H2O2, Na⁺, Superoxide, 25(OH)D3, Vitamin D3, K⁺, Ca²⁺, Li⁺, 7-Dehydrocholesterol, 1,25-(OH)2D3

This is the pathway: Vitamin D-sensitive calcium signaling in depression
Rattus norvegicus pathway, WikiPathways WP4698
This pathway was inferred from Homo sapiens pathway WP4698.gpml (WP4698_r142384) with a 93.0% conversion rate.
Classified as: altered calcium/calcium-mediated signaling pathway; neuron; hepatocyte; epidermal cell; mental depression

Depression has been linked to (lack of) sunlight exposure and raised intracellular calcium levels. In this pathway, the role of the vitamin D pathway in calcium signaling in depression is shown. Active 1,25-dihydroxy-vitamin D3 is formed from 7-dehydrocholesterol by multiple conversion steps. It associates with RXR and VDR in the nucleus, which stimulates transcription of VDR target genes, resulting in lower intracellular calcium levels. Less sunlight exposure results in lower 1,25-dihydroxyvitamin D3 levels and therefore higher calcium levels.

Linked pathways: Vitamin D pathway
Diagram labels: Skin; Hepatocyte; Hyperpolarization; Depolarization; M-current; Shut; NMDA receptor; Demethylases; InsP3R; Nucleus; Endoplasmic reticulum; Neuron
Notes on components:
- Inflammatory cytokines: See https://en.wikipedia.org/wiki/Inflammatory_cytokine
- PLC: Assumed to be Phospholipase C
- PMCA: Plasma membrane Ca2+-ATPases (PMCAs)
Literature for components:
- PMCA: PMID 30190470
References:
- Xuan Qin et al. (2019) Role of vitamin D receptor in the regulation of CYP3A gene expression Acta Pharmaceutica Sinica B. PMID 31867158
- Berridge MJ (2017) Vitamin D and Depression: Cellular and Regulatory Mechanisms. Pharmacol Rev. PMID 28202503
- Gong D et al. (2018) Structure of the human plasma membrane Ca(2+)-ATPase 1 in complex with its obligatory subunit neuroplastin. Nat Commun. PMID 30190470